One subsystem of KBase model GCF_001477625.1, a genome-scale metabolic model of Paucibacter sp. KCTC 42545: 97 reactions and 19 genes.
The model file names no subsystems; reactions are grouped by the subsystem or pathway that their identifiers have in BiGG, VMH, KEGG or MetaCyc, so a group may be only a fragment of its pathway.

reaction | equation | compartment | EC | gene rule | PMID
Lysophospholipase L1 (2-acylglycerophosphoethanolamine, n-C16:1) (periplasm) | H2O + 1-Acyl-sn-glycero-3-phosphoethanolamine hexadec-9-enoyl ⇌ H+ + Glycerophosphoethanolamine + hexadecenoate | cytosol | 3.1.1.5 | AT984_RS16740 | -
Lysophospholipase L2 (2-acylglycerophosphoethanolamine, n-C12:0) | H2O + 2-Acyl-sn-glycero-3-phosphoethanolamine dodecanoyl ⇌ H+ + Glycerophosphoethanolamine + ddca | cytosol | 3.1.1.5 | AT984_RS16740 | -
Lysophospholipase L1 (2-acylglycerophosphoethanolamine, n-C18:1) (periplasm) | H2O + L-2-Lysophosphatidylethanolamine ⇌ H+ + Glycerophosphoethanolamine + octadecenoate | cytosol | 3.1.1.5 | AT984_RS16740 | -
Lysophospholipase L2 (2-acylglycerophosphoethanolamine, n-C16:0) | H2O + 2-Acyl-sn-glycero-3-phosphoethanolamine (n-C16:0) ⇌ H+ + Palmitate + Glycerophosphoethanolamine | cytosol | 3.1.1.5 | AT984_RS16740 | -
Lysophospholipase L1 (2-acylglycerophosphotidate, n-C16:0) (periplasm) | H2O + 1-hexadecanoyl-sn-glycerol 3-phosphate ⇌ 2 H+ + Glycerol-3-phosphate + Palmitate | cytosol | 3.1.1.5 | AT984_RS16740 | -
Lysophospholipase L2 (2-acylglycerophosphotidate, n-C12:0) | H2O + 2-dodecanoyl-sn-glycerol 3-phosphate ⇌ 2 H+ + Glycerol-3-phosphate + ddca | cytosol | 3.1.1.5 | AT984_RS16740 | -
Lysophospholipase L1 (2-acylglycerophosphotidate, n-C12:0) (periplasm) | H2O + 1-dodecanoyl-sn-glycerol 3-phosphate ⇌ H+ + Glycerol-3-phosphate + ddca | cytosol | 3.1.1.5 | AT984_RS16740 | -
Lysophospholipase L2 (2-acylglycerophosphotidate, n-C18:1) | H2O + 2-octadec-11-enoyl-sn-glycerol 3-phosphate ⇌ 2 H+ + Glycerol-3-phosphate + octadecenoate | cytosol | 3.1.1.5 | AT984_RS16740 | -
Lysophospholipase L1 (2-acylglycerophosphotidate, n-C18:1) (periplasm) | H2O + 1-octadec-11-enoyl-sn-glycerol 3-phosphate ⇌ 2 H+ + Glycerol-3-phosphate + octadecenoate | cytosol | 3.1.1.5 | AT984_RS16740 | -
sn-Glycerol-3-phosphate:NADP+ 2-oxidoreductase | NADP + Glycerol-3-phosphate ⇌ NADPH + H+ + Glycerone-phosphate | cytosol | 1.1.1.94 | AT984_RS01905 | -
sn-Glycerol-3-phosphate:NAD+ 2-oxidoreductase | NAD + Glycerol-3-phosphate ⇌ NADH + H+ + Glycerone-phosphate | cytosol | 1.1.1.8, 1.1.1.94 | AT984_RS01905 | -
sn-Glycerol-3-phosphate:(acceptor) 2-oxidoreductase | FAD + H+ + Glycerol-3-phosphate ⇌ Glycerone-phosphate + FADH2 | cytosol | 1.1.5.3, 1.1.99.5 | AT984_RS20555 and AT984_RS03930 | -
glycerol-3-phosphate acyltransferase (C18:0) | H+ + Glycerol-3-phosphate + Octadecanoyl-ACP → ACP + 1-octadecanoyl-sn-glycerol 3-phosphate | cytosol | 2.3.1.15 | AT984_RS03710 and AT984_RS02285 | -
Lysophospholipase L1 (2-acylglycerophosphotidate, n-C18:0) (periplasm) | H2O + 1-octadecanoyl-sn-glycerol 3-phosphate ⇌ H+ + Glycerol-3-phosphate + ocdca | cytosol | 3.1.1.5 | AT984_RS16740 | -
Phosphatidylglycerol synthase (n-C16:0) | Glycerol-3-phosphate + CDP-1,2-dihexadecanoylglycerol ⇌ CMP + Phosphatidylglycerophosphate dihexadecanoyl | cytosol | 2.7.8.5 | AT984_RS06600 | -
phosphatidylglycerol phosphate phosphatase (n-C16:0) | H2O + Phosphatidylglycerophosphate dihexadecanoyl → Phosphate + H+ + Phosphatidylglycerol dihexadecanoyl | cytosol | 3.1.3.27 | AT984_RS16680 | -
Phosphatidylglycerol synthase (n-C18:1) | Glycerol-3-phosphate + CDP-1,2-dioctadec-11-enoylglycerol ⇌ CMP + Phosphatidylglycerophosphate dioctadec-11-enoyl | cytosol | 2.7.8.5 | AT984_RS06600 | -
phosphatidylglycerol phosphate phosphatase (n-C18:1) | H2O + Phosphatidylglycerophosphate dioctadec-11-enoyl → Phosphate + H+ + Phosphatidylglycerol dioctadec-11-enoyl | cytosol | 3.1.3.27 | AT984_RS16680 | -
Lysophospholipase L2 (2-acylglycerophosphotidate, n-C18:0) | H2O + 2-octadecanoyl-sn-glycerol 3-phosphate ⇌ 2 H+ + Glycerol-3-phosphate + ocdca | cytosol | 3.1.1.5 | AT984_RS16740 | -
Lysophospholipase L2 (2-acylglycerophosphotidate, n-C16:1) | H2O + 2-hexadec-9-enoyl-sn-glycerol 3-phosphate ⇌ 2 H+ + Glycerol-3-phosphate + hexadecenoate | cytosol | 3.1.1.5 | AT984_RS16740 | -
glycerol-3-phosphate acyltransferase (C12:0) | Glycerol-3-phosphate + Dodecanoyl-ACP → ACP + 1-dodecanoyl-sn-glycerol 3-phosphate | cytosol | 2.3.1.15 | AT984_RS03710 and AT984_RS02285 | -
1-tetradecanoyl-sn-glycerol 3-phosphate O-acyltransferase (n-C12:0) | H+ + Dodecanoyl-ACP + 1-dodecanoyl-sn-glycerol 3-phosphate → ACP + 1,2-didodecanoyl-sn-glycerol 3-phosphate | cytosol | 2.3.1.51 | AT984_RS14105 and AT984_RS01860 | -
CDP-diacylglycerol synthetase (n-C12:0) | CTP + 1,2-didodecanoyl-sn-glycerol 3-phosphate ⇌ PPi + H+ + CDP-1,2-didodecanoylglycerol | cytosol | 2.7.7.41 | AT984_RS14110 and AT984_RS12465 | -
Phosphatidylserine syntase (n-C12:0) | L-Serine + CDP-1,2-didodecanoylglycerol → CMP + 2 H+ + phosphatidylserine didodecanoyl | cytosol | 2.7.8.8 | AT984_RS20680 and AT984_RS04140 | -
Phosphatidylserine decarboxylase (n-C12:0) | 2 H+ + phosphatidylserine didodecanoyl ⇌ CO2 + phosphatidylethanolamine didodecanoyl | cytosol | 4.1.1.65 | AT984_RS17920 and AT984_RS01400 | -
Phosphatidylglycerol synthase (n-C12:0) | Glycerol-3-phosphate + CDP-1,2-didodecanoylglycerol ⇌ CMP + Phosphatidylglycerophosphate didodecanoyl | cytosol | 2.7.8.5 | AT984_RS06600 | -
phosphatidylglycerol phosphate phosphatase (n-C14:0) | H2O + Phosphatidylglycerophosphate didodecanoyl → Phosphate + H+ + Phosphatidylglycerol didodecanoyl | cytosol | 3.1.3.27 | AT984_RS16680 | -
Phosphatidylglycerol synthase (n-C18:0) | Glycerol-3-phosphate + CDP-1,2-dioctadecanoylglycerol ⇌ CMP + Phosphatidylglycerophosphate dioctadecanoyl | cytosol | 2.7.8.5 | AT984_RS06600 | -
phosphatidylglycerol phosphate phosphatase (n-C18:0) | H2O + Phosphatidylglycerophosphate dioctadecanoyl → Phosphate + H+ + Phosphatidylglycerol dioctadecanoyl | cytosol | 3.1.3.27 | AT984_RS16680 | -
Lysophospholipase L2 (2-acylglycerophosphotidate, n-C16:0) | H2O + 2-hexadecanoyl-sn-glycerol 3-phosphate ⇌ 2 H+ + Glycerol-3-phosphate + Palmitate | cytosol | 3.1.1.5 | AT984_RS16740 | -
glycerol-3-phosphate acyltransferase (C14:0) | Glycerol-3-phosphate + Myristoyl-ACP → ACP + 1-tetradecanoyl-sn-glycerol 3-phosphate | cytosol | 2.3.1.15 | AT984_RS03710 and AT984_RS02285 | -
1-tetradecanoyl-sn-glycerol 3-phosphate O-acyltransferase (n-C14:0) | H+ + Myristoyl-ACP + 1-tetradecanoyl-sn-glycerol 3-phosphate → ACP + 1,2-ditetradecanoyl-sn-glycerol 3-phosphate | cytosol | 2.3.1.51 | AT984_RS14105 and AT984_RS01860 | -
CDP-diacylglycerol synthetase (n-C14:0) | CTP + 1,2-ditetradecanoyl-sn-glycerol 3-phosphate ⇌ PPi + H+ + CDP-1,2-ditetradecanoylglycerol | cytosol | 2.7.7.41 | AT984_RS14110 and AT984_RS12465 | -
Phosphatidylserine syntase (n-C14:0) | L-Serine + CDP-1,2-ditetradecanoylglycerol → CMP + 2 H+ + phosphatidylserine ditetradecanoyl | cytosol | 2.7.8.8 | AT984_RS20680 and AT984_RS04140 | -
Phosphatidylserine decarboxylase (n-C14:0) | 2 H+ + phosphatidylserine ditetradecanoyl ⇌ CO2 + phosphatidylethanolamine ditetradecanoyl | cytosol | 4.1.1.65 | AT984_RS17920 and AT984_RS01400 | -
Phosphatidylglycerol synthase (n-C14:0) | Glycerol-3-phosphate + CDP-1,2-ditetradecanoylglycerol ⇌ CMP + Phosphatidylglycerophosphate ditetradecanoyl | cytosol | 2.7.8.5 | AT984_RS06600 | -
phosphatidylglycerol phosphate phosphatase (n-C14:0) | H2O + Phosphatidylglycerophosphate ditetradecanoyl → Phosphate + H+ + Phosphatidylglycerol ditetradecanoyl | cytosol | 3.1.3.27 | AT984_RS16680 | -
Lysophospholipase L1 (2-acylglycerophosphotidate, n-C14:0) (periplasm) | H2O + 1-tetradecanoyl-sn-glycerol 3-phosphate ⇌ H+ + Glycerol-3-phosphate + Myristic acid | cytosol | 3.1.1.5 | AT984_RS16740 | -
glycerol-3-phosphate acyltransferase (C18:1) | 2 H+ + Glycerol-3-phosphate + Octadecenoyl-ACP → ACP + 1-octadec-11-enoyl-sn-glycerol 3-phosphate | cytosol | 2.3.1.15 | AT984_RS03710 and AT984_RS02285 | -
1-octadec-7-enoyl-sn-glycerol 3-phosphate O-acyltransferase (n-C18:1) | H+ + Octadecenoyl-ACP + 1-octadec-11-enoyl-sn-glycerol 3-phosphate → ACP + 1,2-dioctadec-11-enoyl-sn-glycerol 3-phosphate | cytosol | 2.3.1.51 | AT984_RS14105 and AT984_RS01860 | -
CDP-diacylglycerol synthetase (n-C18:1) | CTP + 1,2-dioctadec-11-enoyl-sn-glycerol 3-phosphate ⇌ PPi + H+ + CDP-1,2-dioctadec-11-enoylglycerol | cytosol | 2.7.7.41 | AT984_RS14110 and AT984_RS12465 | -
Phosphatidylserine syntase (n-C18:1) | L-Serine + CDP-1,2-dioctadec-11-enoylglycerol → CMP + 2 H+ + phosphatidylserine dioctadec-11-enoyl | cytosol | 2.7.8.8 | AT984_RS20680 and AT984_RS04140 | -
Phosphatidylserine decarboxylase (n-C18:1) | 2 H+ + phosphatidylserine dioctadec-11-enoyl ⇌ CO2 + phosphatidylethanolamine dioctadec-11-enoyl | cytosol | 4.1.1.65 | AT984_RS17920 and AT984_RS01400 | -
Phosphatidylglycerol synthase (n-C14:1) | Glycerol-3-phosphate + CDP-1,2-ditetradec-7-enoylglycerol ⇌ CMP + Phosphatidylglycerophosphate ditetradec-7-enoyl | cytosol | 2.7.8.5 | AT984_RS06600 | -
phosphatidylglycerol phosphate phosphatase (n-C14:1) | H2O + Phosphatidylglycerophosphate ditetradec-7-enoyl → Phosphate + H+ + Phosphatidylglycerol ditetradec-7-enoyl | cytosol | 3.1.3.27 | AT984_RS16680 | -
Lysophospholipase L2 (2-acylglycerophosphotidate, n-C14:0) | H2O + 2-tetradecanoyl-sn-glycerol 3-phosphate ⇌ 2 H+ + Glycerol-3-phosphate + Myristic acid | cytosol | 3.1.1.5 | AT984_RS16740 | -
glycerol-3-phosphate acyltransferase (C14:1) | 2 H+ + Glycerol-3-phosphate + Tetradecenoyl-ACP → ACP + 1-tetradec-7-enoyl-sn-glycerol 3-phosphate | cytosol | 2.3.1.15 | AT984_RS03710 and AT984_RS02285 | -
Lysophospholipase L1 (2-acylglycerophosphotidate, n-C14:1) (periplasm) | H2O + 1-tetradec-7-enoyl-sn-glycerol 3-phosphate → 2 H+ + Glycerol-3-phosphate + tetradecenoate | cytosol | 3.1.1.5 | AT984_RS16740 | -
glycerol-3-phosphate acyltransferase (C16:1) | 2 H+ + Glycerol-3-phosphate + Hexadecenoyl-ACP → ACP + 1-hexadec-9-enoyl-sn-glycerol 3-phosphate | cytosol | 2.3.1.15 | AT984_RS03710 and AT984_RS02285 | -
1-hexadec-7-enoyl-sn-glycerol 3-phosphate O-acyltransferase (n-C16:1) | H+ + Hexadecenoyl-ACP + 1-hexadec-9-enoyl-sn-glycerol 3-phosphate → ACP + 1,2-dihexadec-9-enoyl-sn-glycerol 3-phosphate | cytosol | 2.3.1.51 | AT984_RS14105 and AT984_RS01860 | -
CDP-diacylglycerol synthetase (n-C16:1) | CTP + 1,2-dihexadec-9-enoyl-sn-glycerol 3-phosphate ⇌ PPi + H+ + CDP-1,2-dihexadec-9-enoylglycerol | cytosol | 2.7.7.41 | AT984_RS14110 and AT984_RS12465 | -
Phosphatidylserine syntase (n-C16:1) | L-Serine + CDP-1,2-dihexadec-9-enoylglycerol → CMP + 2 H+ + phosphatidylserine dihexadec-9-enoyl | cytosol | 2.7.8.8 | AT984_RS20680 and AT984_RS04140 | -
Phosphatidylserine decarboxylase (n-C16:1) | 2 H+ + phosphatidylserine dihexadec-9-enoyl ⇌ CO2 + phosphatidylethanolamine dihexadec-9enoyl | cytosol | 4.1.1.65 | AT984_RS17920 and AT984_RS01400 | -
Phosphatidylglycerol synthase (n-C16:1) | Glycerol-3-phosphate + CDP-1,2-dihexadec-9-enoylglycerol ⇌ CMP + Phosphatidylglycerophosphate dihexadec-9-enoyl | cytosol | 2.7.8.5 | AT984_RS06600 | -
phosphatidylglycerol phosphate phosphatase (n-C16:1) | H2O + Phosphatidylglycerophosphate dihexadec-9-enoyl → Phosphate + H+ + Phosphatidylglycerol dihexadec-9-enoyl | cytosol | 3.1.3.27 | AT984_RS16680 | -
Lysophospholipase L1 (2-acylglycerophosphotidate, n-C16:1) (periplasm) | H2O + 1-hexadec-9-enoyl-sn-glycerol 3-phosphate ⇌ 2 H+ + Glycerol-3-phosphate + hexadecenoate | cytosol | 3.1.1.5 | AT984_RS16740 | -
glycerol-3-phosphate acyltransferase (C16:0) | 2 H+ + Glycerol-3-phosphate + Palmitoyl-ACP → ACP + 1-hexadecanoyl-sn-glycerol 3-phosphate | cytosol | 2.3.1.15 | AT984_RS03710 and AT984_RS02285 | -
1-hexadecanoyl-sn-glycerol 3-phosphate O-acyltransferase (n-C16:0) | H+ + Palmitoyl-ACP + 1-hexadecanoyl-sn-glycerol 3-phosphate → ACP + 1,2-dihexadecanoyl-sn-glycerol 3-phosphate | cytosol | 2.3.1.51 | AT984_RS14105 and AT984_RS01860 | -
CDP-diacylglycerol synthetase (n-C16:0) | CTP + 1,2-dihexadecanoyl-sn-glycerol 3-phosphate ⇌ PPi + H+ + CDP-1,2-dihexadecanoylglycerol | cytosol | 2.7.7.41 | AT984_RS14110 and AT984_RS12465 | -
Phosphatidylserine syntase (n-C16:0) | L-Serine + CDP-1,2-dihexadecanoylglycerol → CMP + 2 H+ + phosphatidylserine dihexadecanoyl | cytosol | 2.7.8.8 | AT984_RS20680 and AT984_RS04140 | -
Phosphatidylserine decarboxylase (n-C16:0) | 2 H+ + phosphatidylserine dihexadecanoyl ⇌ CO2 + phosphatidylethanolamine dihexadecanoyl | cytosol | 4.1.1.65 | AT984_RS17920 and AT984_RS01400 | -
Lysophospholipase L1 (2-acylglycerophosphoglycerol, n-C16:1) (periplasm) | H2O + 1-Acyl-sn-glycero-3-phosphoglycerol hexadec-9-enoyl ⇌ H+ + Glycerophosphoglycerol + hexadecenoate | cytosol | 3.1.1.5 | AT984_RS16740 | -
Glycerophosphodiester phosphodiesterase (Glycerophosphoglycerol) | H2O + Glycerophosphoglycerol → H+ + Glycerol-3-phosphate + Glycerol | cytosol | 3.1.4.46 | AT984_RS18995 and AT984_RS21495 and AT984_RS02570 | -
Lysophospholipase L2 (2-acylglycerophosphoglycerol, n-C12:0) | H2O + 2-Acyl-sn-glycero-3-phosphoglycerol dodecanoyl ⇌ H+ + ddca + Glycerophosphoglycerol | cytosol | 3.1.1.5 | AT984_RS16740 | -
Lysophospholipase L1 (2-acylglycerophosphoethanolamine, n-C12:0) (periplasm) | H2O + 1-Acyl-sn-glycero-3-phosphoethanolamine dodecanoyl ⇌ H+ + Glycerophosphoethanolamine + ddca | cytosol | 3.1.1.5 | AT984_RS16740 | -
Lysophospholipase L2 (2-acylglycerophosphoethanolamine, n-C18:1) | H2O + 2-Acyl-sn-glycero-3-phosphoethanolamine octadec-11-enoyl ⇌ H+ + Glycerophosphoethanolamine + octadecenoate | cytosol | 3.1.1.5 | AT984_RS16740 | -
Lysophospholipase L2 (2-acylglycerophosphoethanolamine, n-C14:0) | H2O + 2-Acyl-sn-glycero-3-phosphoethanolamine tetradecanoyl ⇌ H+ + Glycerophosphoethanolamine + Myristic acid | cytosol | 3.1.1.5 | AT984_RS16740 | -
Lysophospholipase L2 (2-acylglycerophosphoethanolamine, n-C18:0) | H2O + 2-Acyl-sn-glycero-3-phosphoethanolamine (n-C18:0) ⇌ H+ + Glycerophosphoethanolamine + ocdca | cytosol | 3.1.1.5 | AT984_RS16740 | -
Lysophospholipase L1 (2-acylglycerophosphoethanolamine, n-C14:0) (periplasm) | H2O + 1-Acyl-sn-glycero-3-phosphoethanolamine tetradecanoyl ⇌ H+ + Glycerophosphoethanolamine + Myristic acid | cytosol | 3.1.1.5 | AT984_RS16740 | -
sn-Glycero-3-phosphoethanolamine glycerophosphohydrolase | H2O + Glycerophosphoethanolamine → H+ + Glycerol-3-phosphate + Aminoethanol | cytosol | 3.1.4.2, 3.1.4.46 | AT984_RS18995 and AT984_RS21495 and AT984_RS02570 | -
Lysophospholipase L1 (2-acylglycerophosphoethanolamine, n-C16:0) (periplasm) | H2O + 1-Acyl-sn-glycero-3-phosphoethanolamine hexadecanoyl ⇌ H+ + Palmitate + Glycerophosphoethanolamine | cytosol | 3.1.1.5 | AT984_RS16740 | -
Lysophospholipase L1 (2-acylglycerophosphoglycerol, n-C16:0) (periplasm) | H2O + 1-Acyl-sn-glycero-3-phosphoglycerol hexadecanoyl ⇌ H+ + Palmitate + Glycerophosphoglycerol | cytosol | 3.1.1.5 | AT984_RS16740 | -
Lysophospholipase L2 (2-acylglycerophosphoglycerol, n-C16:0) | H2O + 2-Acyl-sn-glycero-3-phosphoglycerol hexadecanoyl ⇌ H+ + Palmitate + Glycerophosphoglycerol | cytosol | 3.1.1.5 | AT984_RS16740 | -
Lysophospholipase L1 (2-acylglycerophosphoglycerol, n-C18:0) (periplasm) | H2O + 1-Acyl-sn-glycero-3-phosphoglycerol octadecanoyl ⇌ H+ + ocdca + Glycerophosphoglycerol | cytosol | 3.1.1.5 | AT984_RS16740 | -
Lysophospholipase L2 (2-acylglycerophosphoglycerol, n-C18:0) | H2O + 2-Acyl-sn-glycero-3-phosphoglycerol octadecanoyl ⇌ H+ + ocdca + Glycerophosphoglycerol | cytosol | 3.1.1.5 | AT984_RS16740 | -
Lysophospholipase L1 (2-acylglycerophosphoglycerol, n-C14:1) (periplasm) | H2O + 1-Acyl-sn-glycero-3-phosphoglycerol tetradec-7-enoyl ⇌ H+ + Glycerophosphoglycerol + tetradecenoate | cytosol | 3.1.1.5 | AT984_RS16740 | -
Lysophospholipase L2 (2-acylglycerophosphoglycerol, n-C14:0) | H2O + 2-Acyl-sn-glycero-3-phosphoglycerol tetradecanoyl ⇌ H+ + Glycerophosphoglycerol + Myristic acid | cytosol | 3.1.1.5 | AT984_RS16740 | -
Lysophospholipase L2 (2-acylglycerophosphoglycerol, n-C18:1) | H2O + 2-Acyl-sn-glycero-3-phosphoglycerol octadec-11-enoyl ⇌ H+ + Glycerophosphoglycerol + octadecenoate | cytosol | 3.1.1.5 | AT984_RS16740 | -
Lysophospholipase L1 (2-acylglycerophosphoglycerol, n-C12:0) (periplasm) | H2O + 1-Acyl-sn-glycero-3-phosphoglycerol dodecanoyl ⇌ H+ + ddca + Glycerophosphoglycerol | cytosol | 3.1.1.5 | AT984_RS16740 | -
Lysophospholipase L1 (2-acylglycerophosphoglycerol, n-C14:0) (periplasm) | H2O + 1-Acyl-sn-glycero-3-phosphoglycerol tetradecanoyl ⇌ H+ + Glycerophosphoglycerol + Myristic acid | cytosol | 3.1.1.5 | AT984_RS16740 | -
Lysophospholipase L1 (2-acylglycerophosphoglycerol, n-C18:1) (periplasm) | H2O + 1-Acyl-sn-glycero-3-phosphoglycerol octadec-11-enoyl ⇌ H+ + Glycerophosphoglycerol + octadecenoate | cytosol | 3.1.1.5 | AT984_RS16740 | -
Lysophospholipase L2 (2-acylglycerophosphoglycerol, n-C16:1) | H2O + 2-Acyl-sn-glycero-3-phosphoglycerol hexadec-9-enoyl ⇌ H+ + Glycerophosphoglycerol + hexadecenoate | cytosol | 3.1.1.5 | AT984_RS16740 | -
Lysophospholipase L2 (2-acylglycerophosphoethanolamine, n-C16:1) | H2O + 2-Acyl-sn-glycero-3-phosphoethanolamine hexadec-9-enoyl ⇌ H+ + Glycerophosphoethanolamine + hexadecenoate | cytosol | 3.1.1.5 | AT984_RS16740 | -
Lysophospholipase L1 (2-acylglycerophosphoethanolamine, n-C14:1) (periplasm) | H2O + 1-Acyl-sn-glycero-3-phosphoethanolamine tetradec-7-enoyl ⇌ H+ + Glycerophosphoethanolamine + tetradecenoate | cytosol | 3.1.1.5 | AT984_RS16740 | -
1-tetradec-7-enoyl-sn-glycerol 3-phosphate O-acyltransferase (n-C14:1) | H+ + Tetradecenoyl-ACP + 1-tetradec-7-enoyl-sn-glycerol 3-phosphate → ACP + 1,2-ditetradec-7-enoyl-sn-glycerol 3-phosphate | cytosol | 2.3.1.51 | AT984_RS14105 and AT984_RS01860 | -
CDP-diacylglycerol synthetase (n-C14:1) | CTP + 1,2-ditetradec-7-enoyl-sn-glycerol 3-phosphate ⇌ PPi + H+ + CDP-1,2-ditetradec-7-enoylglycerol | cytosol | 2.7.7.41 | AT984_RS14110 and AT984_RS12465 | -
Phosphatidylserine syntase (n-C14:1) | L-Serine + CDP-1,2-ditetradec-7-enoylglycerol → CMP + 2 H+ + phosphatidylserine ditetradec-7-enoyl | cytosol | 2.7.8.8 | AT984_RS20680 and AT984_RS04140 | -
Phosphatidylserine decarboxylase (n-C14:1) | 2 H+ + phosphatidylserine ditetradec-7-enoyl ⇌ CO2 + phosphatidylethanolamine ditetradec-7-enoyl | cytosol | 4.1.1.65 | AT984_RS17920 and AT984_RS01400 | -
1-octadecanoyl-sn-glycerol 3-phosphate O-acyltransferase (n-C18:0) | 2 H+ + Octadecanoyl-ACP + 1-octadecanoyl-sn-glycerol 3-phosphate → ACP + 1,2-dioctadecanoyl-sn-glycerol 3-phosphate | cytosol | 2.3.1.51 | AT984_RS14105 and AT984_RS01860 | -
CDP-diacylglycerol synthetase (n-C18:0) | CTP + 1,2-dioctadecanoyl-sn-glycerol 3-phosphate ⇌ PPi + H+ + CDP-1,2-dioctadecanoylglycerol | cytosol | 2.7.7.41 | AT984_RS14110 and AT984_RS12465 | -
Phosphatidylserine syntase (n-C18:0) | L-Serine + CDP-1,2-dioctadecanoylglycerol → CMP + 2 H+ + phosphatidylserine dioctadecanoyl | cytosol | 2.7.8.8 | AT984_RS20680 and AT984_RS04140 | -
Phosphatidylserine decarboxylase (n-C18:0) | 2 H+ + phosphatidylserine dioctadecanoyl ⇌ CO2 + phosphatidylethanolamine dioctadecanoyl | cytosol | 4.1.1.65 | AT984_RS17920 and AT984_RS01400 | -
sn-Glycero-3-phosphocholine glycerophosphohydrolase | H2O + Glycerophosphocholine → H+ + Glycerol-3-phosphate + Choline | cytosol | 3.1.4.2, 3.1.4.46 | AT984_RS18995 and AT984_RS21495 and AT984_RS02570 | -
Lysophospholipase L2 (2-acylglycerophosphoglycerol, n-C14:1) | H2O + 2-Acyl-sn-glycero-3-phosphoglycerol tetradec-7-enoyl → H+ + Glycerophosphoglycerol + tetradecenoate | cytosol | 3.1.1.5 | AT984_RS16740 | -
Lysophospholipase L2 (2-acylglycerophosphoethanolamine, n-C14:1) | H2O + 2-Acyl-sn-glycero-3-phosphoethanolamine tetradec-7-enoyl → H+ + Glycerophosphoethanolamine + tetradecenoate | cytosol | 3.1.1.5 | AT984_RS16740 | -
Lysophospholipase L1 (2-acylglycerophosphoethanolamine, n-C18:0) (periplasm) | H2O + H+ + L-2-Lysophosphatidylethanolamine → Glycerophosphoethanolamine + ocdca | cytosol | 3.1.1.5 | AT984_RS16740 | -
Lysophospholipase L2 (2-acylglycerophosphotidate, n-C14:1) | H2O + 2-tetradec-7-enoyl-sn-glycerol 3-phosphate → 2 H+ + Glycerol-3-phosphate + tetradecenoate | cytosol | 3.1.1.5 | AT984_RS16740 | -

Genes: AT984_RS16740, AT984_RS14105, AT984_RS01860, AT984_RS14110, AT984_RS12465, AT984_RS20680, AT984_RS04140, AT984_RS18995, AT984_RS21495, AT984_RS02570, AT984_RS17920, AT984_RS01400, AT984_RS16680, AT984_RS01905, AT984_RS03710, AT984_RS02285, AT984_RS06600, AT984_RS20555, AT984_RS03930

Subsystem: Glycerophospholipid metabolism